One subsystem of EMBL GEMs Treponema phagedenis 4A, a genome-scale metabolic model of Treponema phagedenis 4A: 23 reactions and 19 genes.
The model file names no subsystems; reactions are grouped by the subsystem or pathway that their identifiers have in BiGG, VMH, KEGG or MetaCyc, so a group may be only a fragment of its pathway.

1. Alcohol dehydrogenase (ethanol, NADP), EC 1.1.1.1, 1.1.1.184, 1.1.1.2
   Ethanol + NADP+ <-> Acetaldehyde + H+ + NADPH  (cytosol)
   Genes: FUT79_RS04105 [WP_024752284_1]

2. Enolase, EC 4.2.1.11
   D-Glycerate 2-phosphate <-> H2O + Phosphoenolpyruvate  (cytosol)
   Genes: eno [WP_024753143_1]

3. Pyruvate kinase, EC 2.7.1.40
   ADP + H+ + Phosphoenolpyruvate -> ATP + Pyruvate  (cytosol)
   Genes: WP_024752319.1

4. Pyruvate-ferredoxin oxidoreductase, EC 1.2.7.1, 1.2.7.11
   CoA + Pyruvate + 2 Oxidized ferredoxin -> Acetyl-CoA + CO2 + H+ + 2 Reduced ferredoxin  (cytosol)
   Genes: nifJ [WP_024752447_1]

5. Glucose-1-phosphatase, EC 3.1.3.10
   D-Glucose 1-phosphate + H2O -> D-Glucose + Phosphate  (periplasm)
   Genes: WP_024752712.1

6. Glucose 6 phosphate isomerase, EC 5.3.1.9
   Beta D glucose 6 phosphate <-> D-Fructose 6-phosphate  (cytosol)
   Genes: FUT79_RS02500 [WP_024752069_1]

7. Phosphofructokinase, EC 2.7.1.11
   ATP + D-Fructose 6-phosphate -> ADP + D-Fructose 1,6-bisphosphate + H+  (cytosol)
   Genes: WP_002699549.1

8. Fructose-bisphosphate aldolase, EC 4.1.2.13
   D-Fructose 1,6-bisphosphate <-> Dihydroxyacetone phosphate + Glyceraldehyde 3-phosphate  (cytosol)
   Genes: FUT79_RS01690 [WP_002697347_1] or WP_024752288.1

9. Triose-phosphate isomerase, EC 5.3.1.1
   Dihydroxyacetone phosphate <-> Glyceraldehyde 3-phosphate  (cytosol)
   Genes: tpiA [WP_024753265_1] or FUT79_RS11185 [WP_024753266_1]

10. Glyceraldehyde-3-phosphate dehydrogenase, EC 1.2.1.59
   Glyceraldehyde 3-phosphate + NAD+ + Phosphate <-> 3-Phospho-D-glyceroyl phosphate + H+ + NADH  (cytosol)
   Genes: gap [WP_024752401_1]

11. Glyceraldehyde-3-phosphate dehydrogenase (NAD(P)+) (phosphorylating), EC 1.2.1.59
   3-Phospho-D-glyceroyl phosphate + H+ + NADPH -> Glyceraldehyde 3-phosphate + NADP+ + Phosphate  (cytosol)
   Genes: gap [WP_024752401_1]

12. Phosphoglycerate kinase, EC 2.7.2.3
   3-Phospho-D-glycerate + ATP <-> 3-Phospho-D-glyceroyl phosphate + ADP  (cytosol)
   Genes: FUT79_RS11185 [WP_024753266_1]

13. Phosphofructokinase (ppi-dependent, EC 2.7.1.90
   D-Fructose 6-phosphate + Diphosphate -> D-Fructose 1,6-bisphosphate + H+ + Phosphate  (cytosol)
   Genes: WP_024752338.1

14. Glucose-6-phosphate isomerase, EC 5.3.1.9
   D-Glucose 6-phosphate <-> D-Fructose 6-phosphate  (cytosol)
   Genes: FUT79_RS02500 [WP_024752069_1]

15. PEPCK re, EC 4.1.1.32
   GTP + Oxaloacetate -> CO2 + GDP + Phosphoenolpyruvate  (cytosol)
   Genes: FUT79_RS02580 [WP_002694756_1]

16. Phosphoglycerate mutase, EC 5.4.2.12
   D-Glycerate 2-phosphate <-> 3-Phospho-D-glycerate  (cytosol)
   Genes: gpmA [WP_002698640_1]

17. Glucose-6-phosphate phosphatase, EC 3.1.3.9
   D-Glucose 6-phosphate + H2O -> D-Glucose + Phosphate  (cytosol)
   Genes: FUT79_RS06635 [WP_024753481_1]

18. Hexokinase (D-glucose:ATP), EC 2.7.1.2
   ATP + D-Glucose -> ADP + D-Glucose 6-phosphate + H+  (cytosol)

19. 1,4-alpha-glucan branching enzyme (glycogen -> bglycogen), EC 2.4.1.18
   Glycogen -> Branching glycogen  (cytosol)

20. Glycogen phosphorylase, EC 2.4.1.1
   Branching glycogen + Phosphate -> D-Glucose 1-phosphate  (cytosol)
   Genes: WP_002694990.1

21. Glucose-1-phosphate adenylyltransferase, EC 2.7.7.27
   ATP + D-Glucose 1-phosphate + H+ -> ADPglucose + Diphosphate  (cytosol)
   Genes: WP_024752712.1 or WP_081718788.1

22. Glycogen synthase (ADPGlc), EC 2.4.1.21
   ADPglucose -> ADP + Glycogen + H+  (cytosol)
   Genes: WP_024753104.1

23. Glycogen phosphorylase
   Glycogen + Phosphate -> D-Glucose 1-phosphate  (cytosol)
   Genes: WP_002694990.1

Genes: FUT79_RS04105, eno, FUT79_RS01690, WP_024752288.1, WP_024752712.1, FUT79_RS02500, FUT79_RS06635, gap, WP_002694990.1, WP_024753104.1, WP_081718788.1, FUT79_RS02580, WP_002699549.1, WP_024752338.1, FUT79_RS11185, gpmA, nifJ, WP_024752319.1, tpiA

Subsystem: Glycolysis / Gluconeogenesis